Sphingoglycolipid metabolism in Aspergillus oryzae
Subsystem of panAsp_v2_187_50_1385 (panAsp-GEM), a genome-scale metabolic model of Aspergillus oryzae. It holds 17 reactions and 17 genes.

- palmitoyl-CoA + L-serine => CO2 + CoA + 3-dehydrosphinganine in the cytoplasm. Serine palmitoyltransferase (EC 2.3.1.50), encoded by AO090001000375;AO090009000484.
- 3-dehydrosphinganine + NADPH => sphinganine + NADP(+) in the cytoplasm. 3-ketosphinganine reductase (EC 1.1.1.102), encoded by AO090038000292.
- ATP + sphinganine => ADP + sphinganine 1-phosphate in the cytoplasm. Sphinganine kinase (EC 2.7.1.91), encoded by AO090038000308;AO090038000306.
- sphinganine 1-phosphate => hexadecanal + ethanolamine phosphate in the cytoplasm. Sphingosine-1-phosphate lyase (EC 4.1.2.27), encoded by AO090003001164;AO090010000721.
- sphinganine 1-phosphate => phosphate + sphinganine in the cytoplasm. Glucose-6-phosphatase (EC 3.1.3.-), encoded by AO090113000120.
- NADPH + oxygen + sphinganine => phytosphingosine + NADP(+) in the cytoplasm. Sphingolipid hydroxylase, encoded by AO090005000995.
- ATP + phytosphingosine => ADP + phytosphingosine 1-phosphate in the cytoplasm. Sphinganine kinase (EC 2.7.1.91), encoded by AO090038000308;AO090038000306.
- phytosphingosine 1-phosphate => hexadecanal + ethanolamine phosphate in the cytoplasm. Sphingosine-1-phosphate lyase (EC 4.1.2.27), encoded by AO090003001164;AO090010000721.
- acyl CoAs + phytosphingosine => dihydroceramides + CoA in the cytoplasm. Ceramide synthase (EC 2.3.1.24), encoded by AO090023000242.
- dihydroceramides + NADPH + oxygen => phytoceramides + NADP(+) in the cytoplasm. Ceramide hydroxylase, encoded by AO090005001117.
- phytoceramides + 1-phosphatidyl-1D-myo-inositols => inositol phosphorylceramide in the cytoplasm. MIP2C synthase (EC 2.4.1.-), encoded by AO090003000518.
- GDP-mannose + inositol phosphorylceramide => mannose-inositol-P-ceramide in the cytoplasm. MIPC synthase (EC 2.4.1.-), encoded by AO090701000073 or AO090005001187;AO090005001189.
- mannose-inositol-P-ceramide + 1-phosphatidyl-1D-myo-inositols => inositol-mannose-P-inositol-P-D-ceramide in the cytoplasm. MIP2C synthase (EC 2.4.1.-), encoded by AO090003000518.
- dihydroceramides => ceramides in the cytoplasm. Fatty acid desaturase (EC 1.14.-.-), encoded by AO090023000893;AO090023000894.
- ceramides + UDP-glucose => glucosylceramide + UDP in the cytoplasm. ceramide glucosyltransferase (EC 2.4.1.80), encoded by AO090020000581;AO090020000582.
- H2O + ceramide phosphocholines => ceramides + choline phosphate in the cytoplasm. Sphingomyelin phosphodiesterase (EC 3.1.4.12), encoded by AO090701000789;AO090701000787 or AO090023000919 or AO090003000091.
- H2O + galactosylceramide sulfates => galactocyl ceremide + sulfate in the cytoplasm. Arylsulfatase (EC 3.1.6.1), encoded by AO090120000416.

Genes: AO090001000375;AO090009000484, AO090038000292, AO090038000308;AO090038000306, AO090003001164;AO090010000721, AO090005000995, AO090023000242, AO090005001117, AO090023000893;AO090023000894, AO090003000518, AO090701000073, AO090005001187;AO090005001189, AO090113000120, AO090020000581;AO090020000582, AO090701000789;AO090701000787, AO090023000919, AO090003000091, AO090120000416